Organism: Gossypium harknessii. Proteins placed by automatic annotation (unreviewed entries).

Sub-pathway: succinate from succinyl-CoA (ligase route)
Step 1 of 1: succinate--CoA ligase (ADP-forming) (EC 6.2.1.5). Genes: Gohar_015554 (A0A7J9G0L7), Gohar_009532 (A0A7J9GN67)
  succinate + ATP + CoA = succinyl-CoA + ADP + phosphate [RHEA:17661]

Sub-pathway: fumarate from succinate (eukaryal route)
Step 1 of 1: succinate dehydrogenase (EC 1.3.5.1). Genes: Gohar_016108 (A0A7J9G2Z9), Gohar_004590 (A0A7J9H7Z6), Gohar_020441 (A0A7J9I0D6)
  a quinone + succinate = fumarate + a quinol [RHEA:40523]

Pathway: tricarboxylic acid cycle (carbohydrate metabolism) in Gossypium harknessii.
